Gut microbiome atlas model msp_1151: Pyrimidine metabolism
Organism: unclassified Succinivibrionaceae (metagenomic species pangenome msp_1151)
29 reactions.
The model file names no subsystems; reactions are grouped by the subsystem or pathway that their identifiers have in BiGG, VMH, KEGG or MetaCyc, so a group may be only a fragment of its pathway.

1. Cytidine-5'-monophosphate phosphoribo(deoxyribo)hydrolase, EC 3.2.2.10
   H2O + CMP ⇌ ribose-5-phosphate + Cytosine  (cytosol)

2. Cytosine aminohydrolase, EC 3.5.4.1
   H2O + H+ + Cytosine → NH3 + Uracil  (cytosol)

3. UMP:pyrophosphate phosphoribosyltransferase, EC 2.4.2.9
   Uracil + PRPP → PPi + UMP  (cytosol)

4. ATP:nucleoside-phosphate phosphotransferase, EC 2.7.4.4, 2.7.4.14, 2.7.4.22, 2.7.4.-
   ATP + UMP ⇌ ADP + UDP  (cytosol)

5. Uridine 5'-monophosphate phosphohydrolase, EC 3.1.3.5, 3.1.3.5
   H2O + UMP → Phosphate + H+ + Uridine  (cytosol)

6. Uridine ribohydrolase, EC 3.2.2.3, 3.2.2.8
   H2O + Uridine ⇌ Uracil + D-Ribose  (cytosol)

7. deoxyuridine:orthophosphate 2-deoxy-D-ribosyltransferase, EC 2.4.2.1, 2.4.2.4, 2.4.2.23, 2.4.2.2
   Phosphate + H+ + Deoxyuridine ⇌ Uracil + deoxyribose-1-phosphate  (cytosol)

8. Cytidine ribohydrolase, EC 3.2.2.8
   H2O + Cytidine ⇌ D-Ribose + Cytosine  (cytosol)

9. Orotidine-5'-phosphate carboxy-lyase, EC 4.1.1.23
   H+ + Orotidylic acid ⇌ CO2 + UMP  (cytosol)

10. Cytidine-5'-monophosphate phosphohydrolase, EC 3.1.3.5, 3.1.3.5
   H2O + CMP → Phosphate + H+ + Cytidine  (cytosol)

11. ATP:CMP phosphotransferase, EC 2.7.4.14
   ATP + CMP ⇌ ADP + CDP  (cytosol)

12. UTP:ammonia ligase(ADP-forming), EC 6.3.4.2
   ATP + NH3 + UTP ⇌ ADP + Phosphate + CTP + 2 H+  (cytosol)

13. UTP:ammonia ligase(ADP-forming), EC 6.3.4.2
   H2O + ATP + L-Glutamine + UTP → ADP + Phosphate + L-Glutamate + CTP + 2 H+  (cytosol)

14. Carbon-dioxide:L-glutamine amido-ligase (ADP-forming,, EC 6.3.5.5
   H2O + 2 ATP + L-Glutamine + H2CO3 → 2 ADP + Phosphate + L-Glutamate + H+ + Carbamoylphosphate  (cytosol)

15. Carbamoyl-phosphate:L-aspartate carbamoyltransferase, EC 2.1.3.2
   L-Aspartate + Carbamoylphosphate → Phosphate + 2 H+ + N-Carbamoyl-L-aspartate  (cytosol)

16. (S)-Dihydroorotate amidohydrolase, EC 3.5.2.3
   H2O + S-Dihydroorotate ⇌ H+ + N-Carbamoyl-L-aspartate  (cytosol)

17. 5-Methylcytosine aminohydrolase, EC 3.5.4.1
   H2O + H+ + 5-Methylcytosine → NH3 + Thymine  (cytosol)

18. Orotidine-5'-phosphate:pyrophosphate phosphoribosyltransferase, EC 2.4.2.10
   PRPP + Orotate → PPi + Orotidylic acid  (cytosol)

19. ATP:dTMP phosphotransferase, EC 2.7.4.12, 2.7.4.9
   ATP + dTMP ⇌ ADP + dTDP  (cytosol)

20. 2',3'-Cyclic UMP 3'-nucleotidohydrolase, EC 3.1.4.16
   H2O + 2',3'-Cyclic UMP → 3'-UMP  (cytosol)

21. Uridine 3'-monophosphate phosphohydrolase, EC 3.1.3.6
   H2O + 3'-UMP → Phosphate + H+ + Uridine  (cytosol)

22. 2',3'-Cyclic CMP 3'-nucleotidohydrolase, EC 3.1.4.16
   H2O + 2',3'-Cyclic CMP → 3'-CMP  (cytosol)

23. Cytidine 3'-phosphate phosphohydrolase, EC 3.1.3.6
   H2O + 3'-CMP → Phosphate + H+ + Cytidine  (cytosol)

24. Ribonucleotide reductase: UTP, EC 1.17.4.2
   UTP + trdrd → H2O + dUTP + trdox  (cytosol)

25. dUTP nucleotidohydrolase, EC 3.6.1.19, 3.6.1.23
   H2O + dUTP → PPi + dUMP  (cytosol)

26. ATP:dTMP phosphotransferase, EC 2.7.4.4, 2.7.4.9
   ATP + dUMP ⇌ ADP + dUDP  (cytosol)

27. 5'-nucleotidase (dUMP), EC 3.1.3.5, 3.1.3.5
   H2O + dUMP → Phosphate + H+ + Deoxyuridine  (cytosol)

28. ATP:deoxyuridine 5'-phosphotransferase, EC 2.7.1.21
   ATP + Deoxyuridine → ADP + dUMP  (cytosol)

29. TRDR, EC 1.6.4.5, 1.8.1.9
   NADP + trdrd → NADPH + H+ + trdox  (cytosol)